EMBL GEMs Rhodobacter vinaykumarii DSM 18714: Histidine metabolism
Organism: Rhodobacter vinaykumarii DSM 18714
12 reactions and 12 genes.
The model file names no subsystems; reactions are grouped by the subsystem or pathway that their identifiers have in BiGG, VMH, KEGG or MetaCyc, so a group may be only a fragment of its pathway.

reaction | equation | compartment | EC | gene rule | PMID
Allantoate amidinohydrolase  reversible | Allantoate + H2O <=> (-)-Ureidoglycolate + Urea | cytosol | 3.5.3.4 | - | -
N-Formyl-L-glutamate amidohydrolase | H2O + N-Formyl-L-glutamate => Formate + L-Glutamate + 2 H+ | cytosol | 3.5.1.68 | WP_076364085.1 | -
Histidinol-phosphate transaminase | L-Glutamate + 3-(Imidazol-4-yl)-2-oxopropyl phosphate => 2-Oxoglutarate + L-Histidinol phosphate | cytosol | 2.6.1.9 | WP_076366324.1 | -
Histidinol-phosphatase | H2O + L-Histidinol phosphate => L-Histidinol + Phosphate | cytosol | 3.1.3.15 | WP_083947533.1 | -
Histidinol dehydrogenase | H2O + L-Histidinol + 2 NAD+ => 3 H+ + L-Histidine + 2 NADH | cytosol | 1.1.1.23 | WP_076366922.1 | -
Phosphoribosylpyrophosphate synthetase | ATP + Alpha-D-Ribose 5-phosphate <=> AMP + H+ + 5-Phospho-alpha-D-ribose 1-diphosphate | cytosol | 2.7.6.1 | WP_076363044.1 | -
ATP phosphoribosyltransferase | ATP + 5-Phospho-alpha-D-ribose 1-diphosphate => Diphosphate + 1-(5-Phosphoribosyl)-ATP | cytosol | 2.4.2.17 | WP_076366695.1 | -
Phosphoribosyl-ATP pyrophosphatase | H2O + 1-(5-Phosphoribosyl)-ATP => H+ + Diphosphate + 1-(5-Phosphoribosyl)-AMP | cytosol | 3.6.1.31 | WP_076363264.1 or WP_076365023.1 | -
Phosphoribosyl-AMP cyclohydrolase | H2O + 1-(5-Phosphoribosyl)-AMP => 1-(5-Phosphoribosyl)-5-[(5-phosphoribosylamino)methylideneamino]imidazole-4-carboxamide | cytosol | 3.5.4.19 | WP_076363264.1 or WP_076365023.1 | -
1-(5-phosphoribosyl)-5-[(5-phosphoribosylamino)methylideneamino)imidazole-4-carboxamide isomerase | 1-(5-Phosphoribosyl)-5-[(5-phosphoribosylamino)methylideneamino]imidazole-4-carboxamide <=> 5-[(5-phospho-1-deoxyribulos-1-ylamino)methylideneamino]-1-(5-phosphoribosyl)imidazole-4-carboxamide | cytosol | 5.3.1.16 | WP_076363262.1 | -
Imidazole-glycerol-3-phosphate synthase | L-Glutamine + 5-[(5-phospho-1-deoxyribulos-1-ylamino)methylideneamino]-1-(5-phosphoribosyl)imidazole-4-carboxamide => 5-Amino-1-(5-Phospho-D-ribosyl)imidazole-4-carboxamide + D-erythro-1-(Imidazol-4-yl)glycerol 3-phosphate + L-Glutamate + H+ | cytosol | 4.1.3.- | WP_076363260.1 and WP_076363263.1 | -
Imidazoleglycerol-phosphate dehydratase | D-erythro-1-(Imidazol-4-yl)glycerol 3-phosphate => H2O + 3-(Imidazol-4-yl)-2-oxopropyl phosphate | cytosol | 4.2.1.19 | WP_076363259.1 | -

Genes: WP_076366695.1, WP_076366922.1, WP_083947533.1, WP_076366324.1, WP_076363260.1, WP_076363263.1, WP_076363259.1, WP_076364085.1, WP_076363264.1, WP_076365023.1, WP_076363262.1, WP_076363044.1